Organism: Photorhabdus thracensis. Proteins placed by automatic annotation (unreviewed entries).

Sub-pathway: indole and pyruvate from L-tryptophan
Step 1 of 1: tryptophanase (EC 4.1.99.1). Genes: tnaA (VY86_04110, A0A0F7LHQ3)
  L-tryptophan + H2O = indole + pyruvate + NH4(+) [RHEA:19553]

Pathway: L-tryptophan degradation via pyruvate pathway (amino-acid degradation) in Photorhabdus thracensis.
